One subsystem of EMBL GEMs Sphingomonas mucosissima DSM 17494, a genome-scale metabolic model of Sphingomonas mucosissima DSM 17494: 41 reactions and 19 genes.
The model file names no subsystems; reactions are grouped by the subsystem or pathway that their identifiers have in BiGG, VMH, KEGG or MetaCyc, so a group may be only a fragment of its pathway.

1. 2 Phosphoglycolate transport inout via proton symport
   H+ [extracellular space] + 2-Phosphoglycolate [extracellular space] <-> 2-Phosphoglycolate [cytosol] + H+ [cytosol]

2. 4-hydroxy-L-threonine transport
   4-Hydroxy-L-threonine [extracellular space] <-> 4-Hydroxy-L-threonine [periplasm]

3. Adenosine transport in via proton symport
   Adenosine [extracellular space] + H+ [extracellular space] -> Adenosine [cytosol] + H+ [cytosol]
   Genes: WP_088333496.1

4. L aspartate reversible transport via proton symport
   L-Aspartate [extracellular space] + H+ [extracellular space] <-> L-Aspartate [cytosol] + H+ [cytosol]
   Genes: WP_088331338.1

5. Beta Alanine transport in via proton symport
   Beta-Alanine [extracellular space] + H+ [extracellular space] -> Beta-Alanine [cytosol] + H+ [cytosol]

6. Calcium transport inout via proton antiporter
   Calcium [cytosol] + H+ [extracellular space] <-> H+ [cytosol] + Calcium [extracellular space]
   Genes: WP_088334781.1

7. Cadminum transport out via antiport
   Cadmium [cytosol] + H+ [extracellular space] + Potassium [extracellular space] -> H+ [cytosol] + Potassium [cytosol] + Cadmium [extracellular space]
   Genes: WP_088334620.1

8. Choline sulfate transport in via ABC system
   ATP [cytosol] + H2O [cytosol] + Choline sulfate [extracellular space] -> ADP [cytosol] + H+ [cytosol] + Phosphate [cytosol] + Choline sulfate [cytosol]

9. Citrate transport in via Ni complex
   Citrate [extracellular space] + H+ [extracellular space] + Nickel [extracellular space] -> Citrate [cytosol] + H+ [cytosol] + Nickel [cytosol]

10. Citrate transport in via Co complex
   Citrate [extracellular space] + Co2+ [extracellular space] + H+ [extracellular space] -> Citrate [cytosol] + Co2+ [cytosol] + H+ [cytosol]

11. Cytosine transport in via proton symport
   Cytosine [extracellular space] + H+ [extracellular space] -> Cytosine [cytosol] + H+ [cytosol]

12. Cytidine transport in via proton symport
   Cytidine [extracellular space] + H+ [extracellular space] -> Cytidine [cytosol] + H+ [cytosol]
   Genes: WP_088333496.1

13. Dextrin transport in via proton symport
   H+ [extracellular space] + Dextrin [extracellular space] -> H+ [cytosol] + Dextrin [cytosol]

14. Iron (II) transport via ABC system
   ATP [cytosol] + H2O [cytosol] + Fe2+ [extracellular space] -> ADP [cytosol] + Fe2+ [cytosol] + H+ [cytosol] + Phosphate [cytosol]
   Genes: WP_088333604.1 or (WP_088331466.1 and WP_088333412.1)

15. Iron (III) transport via ABC system, EC 3.6.3.30
   ATP [cytosol] + H2O [cytosol] + Fe3+ [extracellular space] -> ADP [cytosol] + Fe3+ [cytosol] + H+ [cytosol] + Phosphate [cytosol]
   Genes: WP_088331466.1 and WP_088333412.1

16. Folate transport via proton simport
   H+ [extracellular space] + Folate [extracellular space] <-> H+ [cytosol] + Folate [cytosol]

17. D-fructose transport via PEP:Pyr PTS
   Phosphoenolpyruvate [cytosol] + D-Fructose [extracellular space] -> D-Fructose 1-phosphate [cytosol] + Pyruvate [cytosol]
   Genes: WP_088334342.1

18. D-galactonate transport via proton symport, reversible
   D-Galactonate [extracellular space] + H+ [extracellular space] <-> D-Galactonate [cytosol] + H+ [cytosol]
   Genes: WP_088333984.1

19. D galactose transport in via proton symport
   D-Galactose [extracellular space] + H+ [extracellular space] -> D-Galactose [cytosol] + H+ [cytosol]
   Genes: WP_088331239.1

20. D-galacturonate transport via proton symport, reversible
   D-Galacturonate [extracellular space] + H+ [extracellular space] <-> D-Galacturonate [cytosol] + H+ [cytosol]
   Genes: WP_088333984.1

21. D-glucuronate transport via proton symport, reversible
   D-Glucuronate [extracellular space] + H+ [extracellular space] <-> D-Glucuronate [cytosol] + H+ [cytosol]
   Genes: WP_088333984.1

22. L glutamate transport via proton symport  reversible
   L-Glutamate [extracellular space] + H+ [extracellular space] <-> L-Glutamate [cytosol] + H+ [cytosol]
   Genes: WP_088331338.1

23. Na+/glutamate symport
   L-Glutamate [extracellular space] + Sodium [extracellular space] -> L-Glutamate [cytosol] + Sodium [cytosol]
   Genes: WP_088331338.1

24. Glycine betaine transport via proton symport, reversible
   Glycine betaine [extracellular space] + H+ [extracellular space] <-> Glycine betaine [cytosol] + H+ [cytosol]

25. Hexanesulfonate transport via ABC system
   ATP [cytosol] + H2O [cytosol] + Hexanesulfonate [extracellular space] -> ADP [cytosol] + H+ [cytosol] + Phosphate [cytosol] + Hexanesulfonate [cytosol]

26. Ydroxyphenylacetate transport in via proton symporter
   H+ [extracellular space] + 4-Hydroxyphenylacetate [extracellular space] <-> H+ [cytosol] + 4-Hydroxyphenylacetate [cytosol]

27. MALTHPabc
   ATP [cytosol] + H2O [cytosol] + Maltoheptaose [extracellular space] -> ADP [cytosol] + H+ [cytosol] + Maltoheptaose [cytosol] + Phosphate [cytosol]

28. Maltohexaose transport via ABC system
   ATP [cytosol] + H2O [cytosol] + Maltohexaose [extracellular space] -> ADP [cytosol] + H+ [cytosol] + Maltohexaose [cytosol] + Phosphate [cytosol]

29. Magnesium transport in/out via permease (no H+)
   Magnesium [extracellular space] -> Magnesium [cytosol]
   Genes: WP_088331667.1 or WP_088333452.1

30. Manganese transport in via proton symport
   H+ [extracellular space] + Mn2+ [extracellular space] -> H+ [cytosol] + Mn2+ [cytosol]
   Genes: WP_088333195.1

31. O-antigen unit (O5) translocase
   H+ [periplasm] + Undecaprenyl diphosphate galactose-rhamnose-mannose-abequose-acetyl [cytosol] -> H+ [cytosol] + Undecaprenyl diphosphate galactose-rhamnose-mannose-abequose-acetyl [periplasm]

32. O-antigen unit (O5) translocase
   Undecaprenyl diphosphate galactose-rhamnose-mannose-abequose-acetyl [periplasm] -> Undecaprenyl diphosphate galactose-rhamnose-mannose-abequose-acetyl [extracellular space]

33. Pdima translocase
   Phthiocerol dimycocerosate A (Mtb) [cytosol] -> Phthiocerol dimycocerosate A (Mtb) [extracellular space]

34. Phosphate transport via ABC system, EC 3.6.3.27
   ATP [cytosol] + H2O [cytosol] + Phosphate [extracellular space] -> ADP [cytosol] + H+ [cytosol] + 2 Phosphate [cytosol]
   Genes: WP_088332656.1 or (WP_088332652.1 and WP_088332654.1 and WP_088332656.1 and WP_088333198.1)

35. SKMt2
   H+ [extracellular space] + Shikimate [extracellular space] <-> H+ [cytosol] + Shikimate [cytosol]
   Genes: WP_088334702.1

36. Sulfate transport in via proton symport
   H+ [extracellular space] + Sulfate [extracellular space] -> H+ [cytosol] + Sulfate [cytosol]
   Genes: WP_088333669.1

37. Spermidine transport via ABC system, EC 3.6.3.31
   ATP [cytosol] + H2O [cytosol] + Spermidine [extracellular space] -> ADP [cytosol] + H+ [cytosol] + Phosphate [cytosol] + Spermidine [cytosol]

38. Sulfur diffusion
   Sulfur [extracellular space] <-> Sulfur [cytosol]
   Genes: none (spontaneous)

39. Thymidine transport in via proton symport
   H+ [extracellular space] + Thymidine [extracellular space] -> H+ [cytosol] + Thymidine [cytosol]
   Genes: WP_088333496.1

40. Citrate transport in via Zn complex
   Citrate [extracellular space] + H+ [extracellular space] + Zinc [extracellular space] -> Citrate [cytosol] + H+ [cytosol] + Zinc [cytosol]

41. Zinc transport out via antiport
   Zinc [cytosol] + H+ [extracellular space] + Potassium [extracellular space] -> H+ [cytosol] + Potassium [cytosol] + Zinc [extracellular space]
   Genes: WP_088334620.1

Subsystem: Transport